Target: ANGPTL8
Organism: Homo sapiens
Evidence: text mining, prediction, high-throughput screens or automatic expansion of pathway diagrams; not curated as such by hand
Identifier: Q6UXH0
Protein name: Angiopoietin-like protein 8

Text-mined or predicted regulation:
Transcription factors without a cited paper, each regulates transcription of ANGPTL8: ATF4 [HOCOMOCO, ReMap, DoRothEA confidence C]